Ribosome 50S subunit in Defluviitoga tunisiensis

Genome GCF_000953715.1 (Thermotogota); 33 of 33 orthologous groups present.

- RplA, Ribosomal protein L1 (COG0081): DTL3_RS01790 (WP_045087270.1, 236 aa)
- RplB, Ribosomal protein L2 (COG0090): DTL3_RS00800 (WP_045087103.1, 274 aa)
- RplC, Ribosomal protein L3 (COG0087): DTL3_RS00785 (WP_045087100.1, 213 aa)
- RplD, Ribosomal protein L4 (COG0088): DTL3_RS00790 (WP_045087101.1, 221 aa)
- RplE, Ribosomal protein L5 (COG0094): DTL3_RS00845 (WP_045087112.1, 185 aa)
- RplF, Ribosomal protein L6P/L9E (COG0097): DTL3_RS00860 (WP_045087115.1, 186 aa)
- RplI, Ribosomal protein L9 (COG0359): DTL3_RS03030 (WP_045087468.1, 149 aa)
- RplJ, Ribosomal protein L10 (COG0244): DTL3_RS01795 (WP_231854026.1, 181 aa)
- RplK, Ribosomal protein L11 (COG0080): DTL3_RS01785 (WP_045087269.1, 142 aa)
- RplL, Ribosomal protein L7/L12 (COG0222): DTL3_RS01800 (WP_045087272.1, 127 aa)
- RplM, Ribosomal protein L13 (COG0102): DTL3_RS00735 (WP_045087095.1, 151 aa)
- RplN, Ribosomal protein L14 (COG0093): DTL3_RS00835 (WP_045087110.1, 122 aa)
- RplO, Ribosomal protein L15 (COG0200): DTL3_RS00880 (WP_045087119.1, 151 aa)
- RplP, Ribosomal protein L16/L10AE (COG0197): DTL3_RS00820 (WP_045087107.1, 141 aa)
- RplQ, Ribosomal protein L17 (COG0203): DTL3_RS00930 (WP_045087129.1, 128 aa)
- RplR, Ribosomal protein L18 (COG0256): DTL3_RS00865 (WP_045087116.1, 123 aa)
- RplS, Ribosomal protein L19 (COG0335): DTL3_RS01960 (WP_045087295.1, 119 aa)
- RplT, Ribosomal protein L20 (COG0292): DTL3_RS02745 (WP_045087421.1, 119 aa)
- RplU, Ribosomal protein L21 (COG0261): DTL3_RS00715 (WP_045087091.1, 104 aa)
- RplV, Ribosomal protein L22 (COG0091): DTL3_RS00810 (WP_052670507.1, 115 aa)
- RplW, Ribosomal protein L23 (COG0089): DTL3_RS00795 (WP_045087102.1, 98 aa)
- RplX, Ribosomal protein L24 (COG0198): DTL3_RS00840 (WP_045087111.1, 106 aa)
- RplY, Ribosomal protein L25 (general stress protein Ctc) (COG1825): DTL3_RS08495 (WP_045088339.1, 226 aa)
- RpmA, Ribosomal protein L27 (COG0211): DTL3_RS00725 (WP_045087093.1, 92 aa)
- RpmB, Ribosomal protein L28 (COG0227): DTL3_RS08790 (WP_045088385.1, 64 aa)
- RpmC, Ribosomal protein L29 (COG0255): DTL3_RS00825 (WP_045087108.1, 66 aa)
- RpmD, Ribosomal protein L30/L7E (COG1841): DTL3_RS00875 (WP_045087118.1, 61 aa)
- RpmE, Ribosomal protein L31 (COG0254): DTL3_RS00560 (WP_045087065.1, 73 aa)
- RpmF, Ribosomal protein L32 (COG0333): DTL3_RS08860 (WP_045088396.1, 60 aa)
- RpmG, Ribosomal protein L33 (COG0267): DTL3_RS09370 (WP_084217088.1, 54 aa)
- RpmH, Ribosomal protein L34 (COG0230): DTL3_RS03240 (WP_045087500.1, 44 aa)
- RpmI, Ribosomal protein L35 (COG0291): DTL3_RS02740 (WP_045087420.1, 66 aa)
- RpmJ, Ribosomal protein L36 (COG0257): DTL3_RS00905 (WP_045087124.1, 38 aa)
